A KEGG organism pathway
Organism: Leptolyngbya boryana (Prokaryotes > Bacteria > Cyanobacteriota > Leptolyngbya)
The steps and any description are KEGG's general ones. This genome's genes are matched to them by orthology.

Reactions:
3-Oxopropanoate => Acetyl-CoA. 3-Oxopropanoate + CoA + NAD+ <=> Acetyl-CoA + CO2 + NADH + H+ (R00705, EC 1.2.1.18, 1.2.1.27). Catalysed by malonate-semialdehyde dehydrogenase (acetylating) / methylmalonate-semialdehyde dehydrogenase: LBWT_47080.
3-Oxopropanoate => Acetyl-CoA. 3-Oxopropanoate + CoA + NADP+ <=> Acetyl-CoA + CO2 + NADPH + H+ (R00706, EC 1.2.1.18). Catalysed by malonate-semialdehyde dehydrogenase (acetylating) / methylmalonate-semialdehyde dehydrogenase: LBWT_47080.
Oxaloacetate + Propanoyl-CoA <=> 2-Methylcitrate. 2-Methylcitrate + CoA <=> Propanoyl-CoA + Oxaloacetate + H2O (R00931, EC 2.3.3.5). Catalysed by 2-methylcitrate synthase: LBWT_46290.
(Z)-But-2-ene-1,2,3-tricarboxylate <=> (2S,3R)-3-Hydroxybutane-1,2,3-tricarboxylate. (2S,3R)-3-Hydroxybutane-1,2,3-tricarboxylate <=> (Z)-But-2-ene-1,2,3-tricarboxylate + H2O (R04425, EC 4.2.1.99). Catalysed by aconitate hydratase 2 / 2-methylisocitrate dehydratase: LBWT_15380.
Propanoyl-CoA <=> Propionyladenylate. Propionyladenylate + CoA <=> AMP + Propanoyl-CoA (R00926, EC 6.2.1.1). Catalysed by acetyl-CoA synthetase: LBWT_4480, LBWT_7300.
Propionyladenylate <=> Propanoate. ATP + Propanoate <=> Diphosphate + Propionyladenylate (R01354, EC 6.2.1.1). Catalysed by acetyl-CoA synthetase: LBWT_4480, LBWT_7300.
2-Oxobutanoate <=> Propanoyl-CoA. 2-Oxobutanoate + CoA <=> Propanoyl-CoA + Formate (R06987, EC 2.3.1.54). Catalysed by formate C-acetyltransferase: LBWT_23440.
Enzyme N6-(dihydrolipoyl)lysine => Enzyme N6-(lipoyl)lysine. Enzyme N6-(dihydrolipoyl)lysine + NAD+ <=> Enzyme N6-(lipoyl)lysine + NADH + H+ (R07618, EC 1.8.1.4). Catalysed by dihydrolipoyl dehydrogenase: LBWT_30110.
Propanoate <=> Propanoyl phosphate. ATP + Propanoate <=> ADP + Propanoyl phosphate (R01353, EC 2.7.2.1). Catalysed by acetate kinase: LBWT_15620.
3-Oxopropanoate <=> beta-Alanine. L-Alanine + 3-Oxopropanoate <=> Pyruvate + beta-Alanine (R00907, EC 2.6.1.18). Catalysed by beta-alanine--pyruvate transaminase: LBWT_47660.
Acetyl-CoA => Malonyl-CoA. ATP + Acetyl-CoA + HCO3- <=> ADP + Orthophosphate + Malonyl-CoA (R00742, EC 6.4.1.2). Catalysed by acetyl-CoA carboxylase, biotin carboxylase subunit: LBWT_14970; acetyl-CoA carboxylase carboxyl transferase subunit alpha: LBWT_14360; acetyl-CoA carboxylase carboxyl transferase subunit beta: LBWT_6750; acetyl-CoA carboxylase biotin carboxyl carrier protein: LBWT_37580.
(S)-Methylmalonate semialdehyde => Propanoyl-CoA. (S)-Methylmalonate semialdehyde + CoA + NAD+ <=> Propanoyl-CoA + CO2 + NADH + H+ (R00935, EC 1.2.1.27). Catalysed by malonate-semialdehyde dehydrogenase (acetylating) / methylmalonate-semialdehyde dehydrogenase: LBWT_47080.
Succinate <=> Succinyl-CoA. ATP + Succinate + CoA <=> ADP + Orthophosphate + Succinyl-CoA (R00405, EC 6.2.1.5). Catalysed by succinyl-CoA synthetase alpha subunit: LBWT_40160; succinyl-CoA synthetase beta subunit: LBWT_40150.

The pathway described above: Propanoate metabolism - Leptolyngbya boryana
KEGG pathway lbo00640
Class: Metabolism > Carbohydrate metabolism
